Pyruvate metabolism - Leptodesmis sichuanensis
KEGG pathway lsc00620
Organism: Leptodesmis sichuanensis (Prokaryotes > Bacteria > Cyanobacteriota > Leptodesmis)
Projected from a reference pathway through KEGG orthologs, so not all of it need apply to this organism.
Class: Metabolism > Carbohydrate metabolism

Pyruvate oxidation, pyruvate => acetyl-CoA (module M00307, complete in this genome):
(1) Pyruvate + Thiamin diphosphate => 2-(alpha-Hydroxyethyl)thiamine diphosphate. Pyruvate + Thiamin diphosphate <=> 2-(alpha-Hydroxyethyl)thiamine diphosphate + CO2 (R00014, EC 1.2.4.1). Catalysed by pyruvate dehydrogenase E1 component subunit alpha: pdhA (KIK02_16540); pyruvate dehydrogenase E1 component subunit beta: KIK02_19500.
(2) 2-(alpha-Hydroxyethyl)thiamine diphosphate + Enzyme N6-(lipoyl)lysine <=> [Dihydrolipoyllysine-residue acetyltransferase] S-acetyldihydrolipoyllysine + Thiamin diphosphate (R03270, EC 1.2.4.1). Catalysed by pyruvate dehydrogenase E1 component subunit alpha: pdhA; pyruvate dehydrogenase E1 component subunit beta: KIK02_19500.
(3) [Dihydrolipoyllysine-residue acetyltransferase] S-acetyldihydrolipoyllysine <=> Acetyl-CoA + Enzyme N6-(dihydrolipoyl)lysine. Acetyl-CoA + Enzyme N6-(dihydrolipoyl)lysine <=> CoA + [Dihydrolipoyllysine-residue acetyltransferase] S-acetyldihydrolipoyllysine (R02569, EC 2.3.1.12). Catalysed by pyruvate dehydrogenase E2 component (dihydrolipoyllysine-residue acetyltransferase): KIK02_03580.
- Alternative to steps 1-3: Pyruvate => Acetyl-CoA. Pyruvate + CoA + NAD+ <=> Acetyl-CoA + CO2 + NADH + H+ (R00209, EC 1.2.1.104). Catalysed by pyruvate dehydrogenase E1 component subunit alpha: pdhA; pyruvate dehydrogenase E1 component subunit beta: KIK02_19500; dihydrolipoyl dehydrogenase: lpdA (KIK02_14440); pyruvate dehydrogenase E2 component (dihydrolipoyllysine-residue acetyltransferase): KIK02_03580. Alternatively: 2 Reduced ferredoxin + Acetyl-CoA + CO2 + 2 H+ <=> 2 Oxidized ferredoxin + Pyruvate + CoA (R01196, EC 1.2.7.1). Catalysed by pyruvate-ferredoxin/flavodoxin oxidoreductase: nifJ (KIK02_12020). Alternatively: Pyruvate + CoA + Oxidized flavodoxin <=> Acetyl-CoA + CO2 + Reduced flavodoxin (R10866, EC 1.2.8.1). Catalysed by pyruvate-ferredoxin/flavodoxin oxidoreductase: nifJ.
(4) Enzyme N6-(dihydrolipoyl)lysine <=> Enzyme N6-(lipoyl)lysine. Enzyme N6-(dihydrolipoyl)lysine + NAD+ <=> Enzyme N6-(lipoyl)lysine + NADH + H+ (R07618, EC 1.8.1.4). Catalysed by dihydrolipoyl dehydrogenase: lpdA.

Phosphate acetyltransferase-acetate kinase pathway, acetyl-CoA => acetate (module M00579, complete in this genome):
(1) Acetyl-CoA <=> Acetyl phosphate. Acetyl-CoA + Orthophosphate <=> CoA + Acetyl phosphate (R00230, EC 2.3.1.8). Catalysed by phosphate acetyltransferase: pta (KIK02_01570).
(2) Acetyl phosphate <=> Acetate. ATP + Acetate <=> ADP + Acetyl phosphate (R00315, EC 2.7.2.1). Catalysed by acetate kinase: KIK02_11030.

CAM (Crassulacean acid metabolism), dark (module M00168, complete in this genome):
(1) Phosphoenolpyruvate + CO2 => Oxaloacetate. Orthophosphate + Oxaloacetate <=> H2O + Phosphoenolpyruvate + CO2 (R00345, EC 4.1.1.31). Catalysed by phosphoenolpyruvate carboxylase: ppc (KIK02_02220).
(2) Oxaloacetate <=> (S)-Malate. (S)-Malate + NAD+ <=> Oxaloacetate + NADH + H+ (R00342, EC 1.1.1.37). Catalysed by malate dehydrogenase: mdh (KIK02_00615).

Further reactions:
- Pyruvate <=> Phosphoenolpyruvate. ATP + Pyruvate + H2O <=> AMP + Phosphoenolpyruvate + Orthophosphate (R00199, EC 2.7.9.2). Catalysed by pyruvate, water dikinase: KIK02_11330, ppsA (KIK02_11570), ppsA (KIK02_12085), KIK02_19425.
- Phosphoenolpyruvate => Pyruvate. ATP + Pyruvate <=> ADP + Phosphoenolpyruvate (R00200, EC 2.7.1.40). Catalysed by pyruvate kinase: pyk (KIK02_04090), pyk (KIK02_04760), KIK02_11025.
- Acetyl phosphate => Acetate. Acetyl phosphate + H2O <=> Acetate + Orthophosphate (R00317, EC 3.6.1.7). Catalysed by acylphosphatase: KIK02_22315.
- Acetate <=> Acetyl adenylate. ATP + Acetate <=> Diphosphate + Acetyl adenylate (R00316, EC 6.2.1.1). Catalysed by acetyl-CoA synthetase: acs (KIK02_01565), acs (KIK02_03515).
- Acetyl adenylate <=> Acetyl-CoA. Acetyl adenylate + CoA <=> AMP + Acetyl-CoA (R00236, EC 6.2.1.1). Catalysed by acetyl-CoA synthetase: acs.
- Acetyl-CoA => Acetoacetyl-CoA. 2 Acetyl-CoA <=> CoA + Acetoacetyl-CoA (R00238, EC 2.3.1.9). Catalysed by acetyl-CoA C-acetyltransferase: KIK02_01395.
- Acetyl-CoA => (R)-2-Hydroxybutane-1,2,4-tricarboxylate. Acetyl-CoA + H2O + 2-Oxoglutarate <=> (R)-2-Hydroxybutane-1,2,4-tricarboxylate + CoA (R00271, EC 2.3.3.14). Catalysed by homocitrate synthase NifV: nifV (KIK02_24560).
- Acetyl-CoA => (S)-Malate. (S)-Malate + CoA <=> Acetyl-CoA + H2O + Glyoxylate (R00472, EC 2.3.3.9). Catalysed by malate synthase: aceB (KIK02_03420).
- (S)-Malate <=> Pyruvate. (S)-Malate + NAD+ <=> Pyruvate + CO2 + NADH + H+ (R00214, EC 1.1.1.38). Catalysed by malate dehydrogenase (oxaloacetate-decarboxylating): KIK02_23200.
- Acetyl-CoA => Malonyl-CoA. ATP + Acetyl-CoA + HCO3- <=> ADP + Orthophosphate + Malonyl-CoA (R00742, EC 6.4.1.2). Catalysed by acetyl-CoA carboxylase, biotin carboxylase subunit: accC (KIK02_07315); acetyl-CoA carboxylase carboxyl transferase subunit alpha: KIK02_13605; acetyl-CoA carboxylase carboxyl transferase subunit beta: accD (KIK02_14640); acetyl-CoA carboxylase biotin carboxyl carrier protein: accB (KIK02_04105).
- Acetyl-CoA => alpha-Isopropylmalate. alpha-Isopropylmalate + CoA <=> Acetyl-CoA + 3-Methyl-2-oxobutanoic acid + H2O (R01213, EC 2.3.3.13). Catalysed by 2-isopropylmalate synthase: cimA (KIK02_10500), KIK02_17565, KIK02_18935.
- (R)-Lactate <=> Pyruvate. (R)-Lactate + NAD+ <=> Pyruvate + NADH + H+ (R00704, EC 1.1.1.28). Catalysed by D-lactate dehydrogenase: KIK02_00485.
- Oxaloacetate <=> Phosphoenolpyruvate. ATP + Oxaloacetate <=> ADP + Phosphoenolpyruvate + CO2 (R00341, EC 4.1.1.49). Catalysed by phosphoenolpyruvate carboxykinase (ATP): pckA (KIK02_12080).
- Phosphoenolpyruvate => Pyruvate. Nucleoside triphosphate + Pyruvate <=> NDP + Phosphoenolpyruvate (R02320, EC 2.7.1.40). Catalysed by pyruvate kinase: pyk, KIK02_11025.
- (S)-Malate <=> Fumarate. (S)-Malate <=> Fumarate + H2O (R01082, EC 4.2.1.2). Catalysed by fumarate hydratase, class II: KIK02_14945.
- Acetaldehyde <=> Acetyl-CoA. Acetaldehyde + CoA + NAD+ <=> Acetyl-CoA + NADH + H+ (R00228, EC 1.2.1.10). Catalysed by acetaldehyde dehydrogenase / alcohol dehydrogenase: adhE (KIK02_12055).
- Acetaldehyde <=> Acetate. Acetaldehyde + NAD+ + H2O <=> Acetate + NADH + H+ (R00710, EC 1.2.1.3). Catalysed by aldehyde dehydrogenase (NAD+): KIK02_04275.
- Ethanol <=> Acetaldehyde. Ethanol + NAD+ <=> Acetaldehyde + NADH + H+ (R00754, EC 1.1.1.1). Catalysed by S-(hydroxymethyl)glutathione dehydrogenase / alcohol dehydrogenase: KIK02_06825; acetaldehyde dehydrogenase / alcohol dehydrogenase: adhE; alcohol dehydrogenase, propanol-preferring: KIK02_02910.
- (R)-S-Lactoylglutathione => (R)-Lactate. (R)-S-Lactoylglutathione + H2O <=> Glutathione + (R)-Lactate (R01736, EC 3.1.2.6). Catalysed by hydroxyacylglutathione hydrolase: gloB (KIK02_19490).
- (R)-S-Lactoylglutathione <=> Methylglyoxal. (R)-S-Lactoylglutathione <=> Glutathione + Methylglyoxal (R02530, EC 4.4.1.5). Catalysed by lactoylglutathione lyase: gloA (KIK02_10230).

Modules complete in this genome:
- Phosphate acetyltransferase-acetate kinase pathway, acetyl-CoA => acetate (M00579)
- CAM (Crassulacean acid metabolism), dark (M00168)
- Pyruvate oxidation, pyruvate => acetyl-CoA (M00307)
